Organism: Cucumis sativus L.
Source: MapMan bin assignment (PLAZA 5.0)

Component LUG/LUH (3):
CsaV3_1G030980, CsaV3_2G031700, CsaV3_3G011040

Adapter component SEU/SLK (4):
CsaV3_3G016850, CsaV3_5G005860, CsaV3_6G031050, CsaV3_6G035610

MapMan bin: RNA biosynthesis > transcriptional regulation > transcriptional repression > LEUNIG-SEUSS repressor complex
Identifier: 15.5.51.6
Parent bin: RNA biosynthesis > transcriptional regulation > transcriptional repression
Child terms with annotated genes: RNA biosynthesis > transcriptional regulation > transcriptional repression > LEUNIG-SEUSS repressor complex > component LUG/LUH (3); RNA biosynthesis > transcriptional regulation > transcriptional repression > LEUNIG-SEUSS repressor complex > adapter component SEU/SLK (4)
